Pathway: Aminoacyl-tRNA biosynthesis - Aquicella siphonis
KEGG pathway asip00970
Organism: Aquicella siphonis (Prokaryotes > Bacteria > other Gammaproteobacteria > Aquicella)
Genes are placed on KEGG's reference pathway by orthology. The organism may not use every step.
Class: Genetic Information Processing > Translation

[Reactions]
L-Tyrosine => L-Tyrosyl-tRNA(Tyr). ATP + L-Tyrosine + tRNA(Tyr) <=> AMP + Diphosphate + L-Tyrosyl-tRNA(Tyr) (R02918, EC 6.1.1.1). Catalysed by tyrosyl-tRNA synthetase: tyrS (AQUSIP_04200).
L-Alanine => L-Alanyl-tRNA. ATP + L-Alanine + tRNA(Ala) <=> AMP + Diphosphate + L-Alanyl-tRNA (R03038, EC 6.1.1.7). Catalysed by alanyl-tRNA synthetase: alaS_2 (AQUSIP_15600).
L-Arginine => L-Arginyl-tRNA(Arg). ATP + L-Arginine + tRNA(Arg) <=> AMP + Diphosphate + L-Arginyl-tRNA(Arg) (R03646, EC 6.1.1.19). Catalysed by arginyl-tRNA synthetase: argS (AQUSIP_03670).
L-Asparaginyl-tRNA(Asn) => L-Aspartyl-tRNA(Asn). L-Asparaginyl-tRNA(Asn) + L-Glutamate + Orthophosphate + ADP <=> L-Aspartyl-tRNA(Asn) + L-Glutamine + ATP + H2O (R04212, EC 6.3.5.6). Catalysed by aspartyl-tRNA(Asn)/glutamyl-tRNA(Gln) amidotransferase subunit A: gatA_2 (AQUSIP_15140); aspartyl-tRNA(Asn)/glutamyl-tRNA(Gln) amidotransferase subunit B: gatB (AQUSIP_15150); aspartyl-tRNA(Asn)/glutamyl-tRNA(Gln) amidotransferase subunit C: gatC (AQUSIP_15130).
L-Cysteine => L-Cysteinyl-tRNA(Cys). ATP + L-Cysteine + tRNA(Cys) <=> AMP + Diphosphate + L-Cysteinyl-tRNA(Cys) (R03650, EC 6.1.1.16). Catalysed by cysteinyl-tRNA synthetase: cysS (AQUSIP_11160).
L-Glutamate => L-Glutamyl-tRNA(Gln). ATP + L-Glutamate + tRNA(Gln) <=> AMP + Diphosphate + L-Glutamyl-tRNA(Gln) (R03651, EC 6.1.1.24). Catalysed by nondiscriminating glutamyl-tRNA synthetase: gltX_1 (AQUSIP_11150).
Glutaminyl-tRNA => L-Glutamyl-tRNA(Gln). Glutaminyl-tRNA + L-Glutamate + Orthophosphate + ADP <=> L-Glutamyl-tRNA(Gln) + L-Glutamine + ATP + H2O (R03905, EC 6.3.5.7). Catalysed by aspartyl-tRNA(Asn)/glutamyl-tRNA(Gln) amidotransferase subunit A: gatA_2; aspartyl-tRNA(Asn)/glutamyl-tRNA(Gln) amidotransferase subunit B: gatB; aspartyl-tRNA(Asn)/glutamyl-tRNA(Gln) amidotransferase subunit C: gatC.
Glycine => Glycyl-tRNA(Gly). ATP + Glycine + tRNA(Gly) <=> AMP + Diphosphate + Glycyl-tRNA(Gly) (R03654, EC 6.1.1.14). Catalysed by glycyl-tRNA synthetase alpha chain: glyQ (AQUSIP_21570); glycyl-tRNA synthetase beta chain: glyS (AQUSIP_21560).
L-Histidine => L-Histidyl-tRNA(His). ATP + L-Histidine + tRNA(His) <=> AMP + Diphosphate + L-Histidyl-tRNA(His) (R03655, EC 6.1.1.21). Catalysed by histidyl-tRNA synthetase: hisS (AQUSIP_16220).
L-Isoleucine => L-Isoleucyl-tRNA(Ile). ATP + L-Isoleucine + tRNA(Ile) <=> AMP + Diphosphate + L-Isoleucyl-tRNA(Ile) (R03656, EC 6.1.1.5). Catalysed by isoleucyl-tRNA synthetase: ileS (AQUSIP_15500).
L-Leucine => L-Leucyl-tRNA. ATP + L-Leucine + tRNA(Leu) <=> AMP + Diphosphate + L-Leucyl-tRNA (R03657, EC 6.1.1.4). Catalysed by leucyl-tRNA synthetase: leuS (AQUSIP_15390).
L-Lysine => L-Lysyl-tRNA. ATP + L-Lysine + tRNA(Lys) <=> AMP + Diphosphate + L-Lysyl-tRNA (R03658, EC 6.1.1.6). Catalysed by lysyl-tRNA synthetase, class II: lysU (AQUSIP_05700).
L-Methionine => L-Methionyl-tRNA. ATP + L-Methionine + tRNA(Met) <=> AMP + Diphosphate + L-Methionyl-tRNA (R03659, EC 6.1.1.10). Catalysed by methionyl-tRNA synthetase: metG_1 (AQUSIP_15060), metG_2 (AQUSIP_25470).
L-Methionyl-tRNA + 10-Formyltetrahydrofolate <=> Tetrahydrofolate + N-Formylmethionyl-tRNA (R03940, EC 2.1.2.9). Catalysed by methionyl-tRNA formyltransferase: fmt (AQUSIP_00960).
L-Phenylalanine => L-Phenylalanyl-tRNA(Phe). ATP + L-Phenylalanine + tRNA(Phe) <=> AMP + Diphosphate + L-Phenylalanyl-tRNA(Phe) (R03660, EC 6.1.1.20). Catalysed by phenylalanyl-tRNA synthetase alpha chain: pheS (AQUSIP_13720); phenylalanyl-tRNA synthetase beta chain: pheT (AQUSIP_13710).
L-Proline => L-Prolyl-tRNA(Pro). ATP + L-Proline + tRNA(Pro) <=> AMP + Diphosphate + L-Prolyl-tRNA(Pro) (R03661, EC 6.1.1.15). Catalysed by prolyl-tRNA synthetase: proS (AQUSIP_20450).
L-Serine => L-Seryl-tRNA(Ser). ATP + L-Serine + tRNA(Ser) <=> AMP + Diphosphate + L-Seryl-tRNA(Ser) (R03662, EC 6.1.1.11). Catalysed by seryl-tRNA synthetase: serS (AQUSIP_12380).
L-Threonine => L-Threonyl-tRNA(Thr). ATP + L-Threonine + tRNA(Thr) <=> AMP + Diphosphate + L-Threonyl-tRNA(Thr) (R03663, EC 6.1.1.3). Catalysed by threonyl-tRNA synthetase: thrS (AQUSIP_13760).
L-Tryptophan => L-Tryptophanyl-tRNA(Trp). ATP + L-Tryptophan + tRNA(Trp) <=> AMP + Diphosphate + L-Tryptophanyl-tRNA(Trp) (R03664, EC 6.1.1.2). Catalysed by tryptophanyl-tRNA synthetase: trpS2 (AQUSIP_03390).
L-Valine => L-Valyl-tRNA(Val). ATP + L-Valine + tRNA(Val) <=> AMP + Diphosphate + L-Valyl-tRNA(Val) (R03665, EC 6.1.1.9). Catalysed by valyl-tRNA synthetase: valS (AQUSIP_10900).
L-Aspartate => L-Aspartyl-tRNA(Asp). tRNA(Asp) + L-Aspartate + ATP <=> L-Aspartyl-tRNA(Asp) + Diphosphate + AMP (R05577, EC 6.1.1.12). Catalysed by aspartyl-tRNA synthetase: aspS (AQUSIP_05780).
L-Glutamate => L-Glutamyl-tRNA(Glu). tRNA(Glu) + L-Glutamate + ATP <=> L-Glutamyl-tRNA(Glu) + Diphosphate + AMP (R05578, EC 6.1.1.17, 6.1.1.24). Catalysed by glutamyl-tRNA synthetase: gltX_2 (AQUSIP_18350), gltX_1.
L-Serine => L-Seryl-tRNA(Sec). ATP + L-Serine + tRNA(Sec) <=> AMP + Diphosphate + L-Seryl-tRNA(Sec) (R08218, EC 6.1.1.11). Catalysed by seryl-tRNA synthetase: serS.

[Other genes on the map]
AQUSIP_04230: tRNA-Ala [K14218]
AQUSIP_13390: tRNA-Ala [K14218]
AQUSIP_18340: tRNA-Ala [K14218]
AQUSIP_19060: tRNA-Ala [K14218]
AQUSIP_03320: tRNA-Arg [K14219]
AQUSIP_15640: tRNA-Arg [K14219]
AQUSIP_01190: tRNA-Arg [K14219]
AQUSIP_15650: tRNA-Arg [K14219]
AQUSIP_10140: tRNA-Arg [K14219]
AQUSIP_13840: tRNA-Asn [K14220]
AQUSIP_10740: tRNA-Asp [K14221]
AQUSIP_11670: tRNA-Cys [K14222]
AQUSIP_20210: tRNA-Gln [K14223]
AQUSIP_16760: tRNA-Gln [K14223]
AQUSIP_18330: tRNA-Glu [K14224]
AQUSIP_11680: tRNA-Gly [K14225]
AQUSIP_19750: tRNA-Gly [K14225]
AQUSIP_04290: tRNA-Gly [K14225]
AQUSIP_10150: tRNA-His [K14226]
AQUSIP_04220: tRNA-Ile [K14227]
AQUSIP_19070: tRNA-Ile [K14227]
AQUSIP_11660: tRNA-Leu [K14228]
AQUSIP_10660: tRNA-Leu [K14228]
AQUSIP_04080: tRNA-Ser [K14228]
AQUSIP_04960: tRNA-Leu [K14228]
AQUSIP_01180: tRNA-Leu [K14228]
AQUSIP_10160: tRNA-Lys [K14229]
AQUSIP_05950: tRNA-Lys [K14229]
AQUSIP_20770: tRNA-Met [K14230]
AQUSIP_02910: tRNA-Met [K14230]
AQUSIP_18940: tRNA-Met [K14230]
AQUSIP_19240: tRNA-Phe [K14231]
AQUSIP_10130: tRNA-Pro [K14232]
AQUSIP_16290: tRNA-Pro [K14232]
AQUSIP_13680: tRNA-Pro [K14232]
AQUSIP_11720: tRNA-Ser [K14233]
AQUSIP_15630: tRNA-Ser [K14233]
AQUSIP_14770: tRNA-Ser [K14233]
AQUSIP_16170: tRNA-Ser [K14233]
AQUSIP_04270: tRNA-Thr [K14234]
AQUSIP_06340: tRNA-Thr [K14234]
AQUSIP_04300: tRNA-Thr [K14234]
AQUSIP_04320: tRNA-Trp [K14235]
AQUSIP_04280: tRNA-Tyr [K14236]
AQUSIP_13770: tRNA-Val [K14237]
AQUSIP_10730: tRNA-Val [K14237]
AQUSIP_18400: tRNA-Val [K14237]
